Prephenate biosynthesis in Thermosulfidibacter takaii ABI70S6

Class: Metabolic intermediate biosynthesis. Proteins placed by automatic annotation (unreviewed entries).

Sub-pathway: prephenate from chorismate
Step 1 of 1: chorismate mutase (EC 5.4.99.5); prephenate dehydratase (EC 4.2.1.51). Genes: pheA (TST_0893, A0A0S3QTN1)
  chorismate = prephenate [RHEA:13897]
  prephenate + H(+) = 3-phenylpyruvate + CO2 + H2O [RHEA:21648]
